1-deoxy-D-xylulose 5-phosphate biosynthesis in Sphingobium vermicomposti

Class: Metabolic intermediate biosynthesis. Proteins placed by automatic annotation (unreviewed entries).

Sub-pathway: 1-deoxy-D-xylulose 5-phosphate from D-glyceraldehyde 3-phosphate and pyruvate
Step 1 of 1: 1-deoxy-D-xylulose-5-phosphate synthase (EC 2.2.1.7). Genes: dxs (FHS54_001812, A0A846MH77)
  D-glyceraldehyde 3-phosphate + pyruvate + H(+) = 1-deoxy-D-xylulose 5-phosphate + CO2 [RHEA:12605]
